Organism: Digitaria exilis
Source: MapMan bin assignment (PLAZA 5.0)

Genes assigned to this bin (6):
Dexi3A01G0018400 Dexi3B01G0018890 Dexi4B01G0003820 Dexi5A01G0003430 Dexi5A01G0026340 PFK

MapMan bin: Cellular respiration > glycolysis > cytosolic glycolysis > phosphofructokinase activities > ATP-dependent phosphofructokinase
Identifier: 2.1.1.1.1
Parent bin: Cellular respiration > glycolysis > cytosolic glycolysis > phosphofructokinase activities
